Organism: Rattus norvegicus (translated from human by orthology)
Modification: phosphorylation
Evidence: text mining, prediction, high-throughput screens or automatic expansion of pathway diagrams; not curated as such by hand; the effect may be indirect

Proteins and sites reported downstream:
1. Egfr: Tyr1017 [REACH, Sparser; PMID 19373441, 23888518]; Tyr1068 [Sparser; PMID 19531065, 29274275, 30071291]; Tyr1091 [REACH, Sparser; PMID 19373441, 22529914, 27642633]; Tyr1196 [REACH, Sparser; PMID 22529914, 28943431]
2. Gsk3a: Ser21 [REACH; PMID 19401591]; Ser65 [REACH; PMID 19401591]
3. Gsk3b: Ser9 [REACH; PMID 19401591]

Upstream protein: Hbegf
Protein name: Proheparin-binding EGF-like growth factor